altered insulin-like growth factor signaling pathway
Pan paniscus, Rat Genome Database Pathway Ontology annotations

Identifier: PW:0000510
Parent terms: is a insulin-like growth factor signaling pathway; is a altered peptide and protein hormone signaling pathway
Evidence codes: ISO sequence orthology

Genes annotated directly (1):
- IGF1 (insulin like growth factor 1): ISO PMID:15996002
